GMP biosynthesis in Saccharomonospora marina XMU15

Class: Purine metabolism. Proteins placed by automatic annotation (unreviewed entries).

Sub-pathway: GMP from XMP (L-Gln route)
Step 1 of 1: GMP synthase (glutamine-hydrolyzing) (EC 6.3.5.2). Genes: guaA (SacmaDRAFT_0773, H5X7A8)
  XMP + L-glutamine + ATP + H2O = GMP + L-glutamate + AMP + diphosphate + 2 H(+) [RHEA:11680]
